L-histidine degradation into L-glutamate in Vagococcus carniphilus

Class: Amino-acid degradation. Proteins placed by automatic annotation (unreviewed entries).

Sub-pathway: N-formimidoyl-L-glutamate from L-histidine
Step 1 of 3: histidine ammonia-lyase (EC 4.3.1.3). Genes: hutH (CBF28_04640, A0A430B7E1)
  L-histidine = trans-urocanate + NH4(+) [RHEA:21232]
Step 2 of 3: urocanate hydratase (EC 4.2.1.49). Genes: CBF28_04670 (A0A430B7E9)
  4-imidazolone-5-propanoate = trans-urocanate + H2O [RHEA:13101]
Step 3 of 3: imidazolonepropionase (EC 3.5.2.7). Genes: hutI (CBF28_04665, A0A430B7B1)
  4-imidazolone-5-propanoate + H2O = N-formimidoyl-L-glutamate [RHEA:23660]

Not placed at a step:
Other members. Genes: CBF28_04615 (A0A430B7A1)
